# Trim55
Organism: Mus musculus (translated from human by orthology)
Evidence: text mining, prediction, high-throughput screens or automatic expansion of pathway diagrams; not curated as such by hand
Identifier: G3X8Y1
Protein name: Tripartite motif-containing 55

Text-mined or predicted regulation:
- Transcription factors without a cited paper, each regulates transcription of Trim55: Cebpa, Ctcf, Fos, Foxa1, Gata3, Stat1, Tal1, Tfap2c [PAZAR, DoRothEA confidence D]; Ep300, Jun, Jund, Max, Pou5f1, Tcf12 [ENCODE-distal]; Esr1, Gata2 [ENCODE-proximal, PAZAR, DoRothEA confidence D]; Satb1 [ReMap, DoRothEA confidence D]; Tp53 [PAZAR, ReMap, DoRothEA confidence B]